Gut microbiome atlas model msp_0590: Pentose and glucuronate interconversions
Organism: unclassified Parabacteroides (metagenomic species pangenome msp_0590)
18 reactions.
The model file names no subsystems; reactions are grouped by the subsystem or pathway that their identifiers have in BiGG, VMH, KEGG or MetaCyc, so a group may be only a fragment of its pathway.

1. 2,5-dioxopentanoate:NADP+ 5-oxidoreductase (rxn00196), EC 1.2.1.26
   H2O + NADP + 2,5-Dioxopentanoate => NADPH + 2-Oxoglutarate + 2 H+  (cytosol)

2. UTP:alpha-D-glucose-1-phosphate uridylyltransferase (rxn00213), EC 2.7.7.9
   UTP + Glucose-1-phosphate <=> PPi + UDP-glucose  (cytosol)

3. UDPglucose:NAD+ oxidoreductase (rxn00211), EC 1.1.1.22
   H2O + 2 NAD + UDP-glucose => 2 NADH + 3 H+ + UDPglucuronate  (cytosol)

4. D-xylose:NADP+ 1-oxidoreductase (rxn01042), EC 1.1.1.179
   NADP + Xylose <=> NADPH + H+ + D-Xylonolactone  (cytosol)

5. D-Xylose ketol-isomerase (rxn01044), EC 5.3.1.5
   Xylose <=> D-Lyxulose  (cytosol)

6. ATP:D-xylulose 5-phosphotransferase (rxn01199), EC 2.7.1.17
   ATP + D-Lyxulose => ADP + D-Xylulose5-phosphate  (cytosol)

7. L-ribulose-5-phosphate 4-epimerase (rxn04082), EC 5.1.3.4
   L-ribulose-5-phosphate <=> D-Xylulose5-phosphate  (cytosol)

8. D-Altronate hydro-lyase (rxn01122), EC 4.2.1.7
   D-Altronate => H2O + 2-keto-3-deoxygluconate  (cytosol)

9. L-Arabinose ketol-isomerase (rxn01292), EC 5.3.1.4
   L-Arabinose <=> L-Ribulose  (cytosol)

10. Ribitol:NAD+ 2-oxidoreductase (rxn01383), EC 1.1.1.56
   NADH + H+ + D-Ribulose => NAD + Ribitol  (cytosol)

11. D-Altronate:NAD+ 3-oxidoreductase (rxn01857), EC 1.1.1.58
   NAD + D-Altronate <=> NADH + H+ + D-Tagaturonate  (cytosol)

12. D-Galacturonate ketol-isomerase (rxn01457), EC 5.3.1.12
   D-Galacturonate <=> D-Tagaturonate  (cytosol)

13. 5-Dehydro-4-deoxy-D-glucuronate ketol-isomerase (rxn03043), EC 5.3.1.17
   5-Dehydro-4-deoxy-D-glucuronate <=> 2,5-Diketo-3-deoxy-D-gluconate  (cytosol)

14. 2-Dehydro-3-deoxy-D-gluconate:NAD+ 5-oxidoreductase (rxn01124), EC 1.1.1.125, 1.1.1.127
   NADH + H+ + 2,5-Diketo-3-deoxy-D-gluconate => NAD + 2-keto-3-deoxygluconate  (cytosol)

15. D-mannonate hydro-lyase (rxn03885), EC 4.2.1.8
   D-Mannonate => H2O + 2-keto-3-deoxygluconate  (cytosol)

16. rxn05122, EC 3.2.1.67
   H2O + Digalacturonate => 2 D-Galacturonate  (cytosol)

17. beta-D-Glucuronoside glucuronosohydrolase (rxn06005), EC 3.2.1.31
   H2O + Glucuronide => Alcohol + Glucuronate  (cytosol)

18. D-Glucuronate ketol-isomerase (rxn01080), EC 5.3.1.12
   Glucuronate <=> D-Fructuronate  (cytosol)